EMBL GEMs Bacillus novalis FJAT 14227: genome-scale metabolic model of Bacillus novalis FJAT 14227
Built automatically with CarveMe from the RefSeq genome (Machado et al. 2018, PMID 30192979).

The model has 1695 reactions, 1182 metabolites and 1028 genes. Metabolites by compartment: cytosol 800, extracellular space 194, periplasm 188.
The model file names no subsystems; reactions are grouped by the subsystem or pathway that their identifiers have in BiGG, VMH, KEGG or MetaCyc, so a group may be only a fragment of its pathway.

Subsystems (reactions, genes):
- Exchange and demand reactions: 196, 0
- Transport, Inner Membrane: 122, 84
- Cofactor and Prosthetic Group Biosynthesis: 106, 99
- Transport: 104, 141
- Nucleotide Salvage Pathway: 103, 64
- Alternate Carbon Metabolism: 100, 100
- Cell Envelope Biosynthesis: 95, 46
- Glycerophospholipid metabolism: 91, 12
- Transport, Outer Membrane Porin: 85, 3
- Membrane Lipid Metabolism: 47, 26
- Transport, extracellular: 43, 42
- Arginine and proline metabolism: 35, 37
- Amino acids and related molecules: 28, 26
- Inorganic Ion Transport and Metabolism: 27, 11
- Murein Recycling: 25, 10
- Reactions with no subsystem: 25, 24
- Oxidative Phosphorylation: 24, 32
- Tyrosine, Tryptophan, and Phenylalanine Metabolism: 23, 27
- Glycolysis / Gluconeogenesis: 22, 34
- Valine, leucine, and isoleucine metabolism: 19, 18
- Purine and Pyrimidine Biosynthesis: 18, 23
- Methionine Metabolism: 17, 13
- Threonine and Lysine Metabolism: 14, 21
- Carbohydrates and related molecules: 14, 12
- Nucleotides and nucleic acids: 13, 8
- Cysteine Metabolism: 12, 17
- Murein Biosynthesis: 12, 7
- Pyruvate metabolism: 11, 10
- Citric Acid Cycle: 11, 17
- Transport, Outer Membrane: 10, 2
- Histidine metabolism: 10, 11
- Pentose phosphate pathway: 10, 15
- Folate Metabolism: 9, 7
- Alanine and Aspartate Metabolism: 7, 10
- Nitrogen metabolism: 7, 6
- Valine, leucine and isoleucine degradation: 7, 9
- Glycine and Serine Metabolism: 7, 8
- Lipids: 6, 7
- Amino Acid Metabolism: 6, 6
- Anaplerotic Reactions: 6, 7
- Aromatic Compounds Degradation, B Ketoadipate pathway: 5, 3
- 4 hydroxyphenylacetate catabolism: 5, 3
- Nucleotide Metabolism: 4, 5
- Sulfur metabolism: 4, 4
- Purine metabolism: 4, 6
- Methylglyoxal Metabolism: 4, 7
- Starch and sucrose metabolism: 4, 6
- Butanoate metabolism: 4, 5
- Pyrimidine metabolism: 4, 3
- Energy Metabolism: 4, 6
- Galactose metabolism: 4, 2
- Glutamate metabolism: 4, 5
- Central Metabolism: 4, 8
- Glycolysis: 3, 2
- Aromatic Acid Breakdown: 3, 2
- Tyrosine metabolism: 3, 3
- Fatty Acid Degradation: 3, 9
- Riboflavin metabolism: 3, 3
- Lysine biosynthesis: 3, 2
- Glycerolipid metabolism: 3, 4
- Membrane bioenergetics: 3, 7
- Pyrimidine catabolism: 3, 3
- Fatty acid activation: 3, 4
- Putative Transporters: 3, 1
- Glyoxylate and dicarboxylate metabolism: 3, 3
- Glyoxylate Metabolism: 3, 4
- Glycine, serine, alanine, and threonine metabolism: 3, 3
- TCA cycle: 3, 5
- Coenzymes and prosthetic groups: 3, 3
- PHAs Metabolism: 2, 1
- Vitamins and Cofactor Biosynthesis: 2, 2
- Propanoate metabolism: 2, 4
- Tryptophan metabolism: 2, 3
- ATP-driven transport: 2, 8
- Glycine, serine and threonine metabolism: 2, 3
- Aromatic Compounds Degradation, Toluene Pathway: 2, 2
- Other Amino Acid Metabolism: 2, 1
- Aromatic Compound degradation: 2, 0
- Folate biosynthesis: 2, 2
- Fructose and mannose metabolism: 2, 3
- Phosphate and sulfur: 2, 3
- Glucan Metabolism: 2, 2
- Biomass and maintenance functions: 2, 3
- Gluconeogenesis: 2, 1
- Xylan Metabolism: 2, 2
- Ubiquinone and other terpenoid-quinone biosynthesis: 1, 1
- Benzoate degradation: 1, 3
- Urea cycle and metabolism of amino groups: 1, 1
- Vitamins & Cofactor Biosynthesis: 1, 2
- Alternate Carbon, Butanediol Metabolism: 1, 3
- Purine metabolism (De novo): 1, 2
- Stickland Reaction: 1, 1
- Phenylalanine, tyrosine and tryptophan biosynthesis: 1, 2
- Alternate Carbon and Nitrogen source, Amines and Polyamines Metabolism: 1, 1
- Fatty Acid Metabolism: 1, 0
- Methane metabolism: 1, 4
- Wood Ljungadhl Pathway: 1, 1
- Respiratory chain: 1, 0
- One carbon pool by folate: 1, 1
- Glutathione metabolism: 1, 2
- Nitrite metabolism: 1, 1
- Terpenoid backbone biosynthesis: 1, 1
- Channel-type facilitator: 1, 6
- Laminarine Metabolism: 1, 2
- Photosynthesis: 1, 1
- Inositol phosphate metabolism: 1, 1
- 1 2 Propanediol Catabolism: 1, 2
- Inositol Metabolism: 1, 1
- Nicotinate and nicotinamide metabolism: 1, 1
- Nitrate Reduction Pathway: 1, 0
- NAD Metabolism: 1, 2
- Starch metabolism: 1, 1
- Nucleotides: 1, 1
- Alanine, aspartate and glutamate metabolism: 1, 0
- Oxidoreduction of electron transfer metabolites: 1, 1
- Cofactor and Prosthetic Group Metabolism: 1, 5
- Thiamine metabolism: 1, 1
- Aminosugar metabolism: 1, 1
- UREA CYCLE: 1, 7

Biomass reaction Biomass reaction: 0.000215957 10-Formyltetrahydrofolate + 0.497466 L-Alanine + 0.000215957 S-Adenosyl-L-methionine + 0.286451 L-Arginine + 0.233442 L-Asparagine + 0.233442 L-Aspartate + 52.4155 ATP + 0.00504062 Calcium + 0.00504062 Chloride + 0.000557809 Coenzyme A + 9.68419e-05 Co2+ + 0.129292 CTP + 0.000686609 Cu2+ + 0.0886878 L-Cysteine + 0.0253397 DATP + 0.0261638 DCTP + 0.0261638 DGTP + 0.0253397 DTTP + 0.000215957 Flavin adenine dinucleotide oxidized + 0.00650293 Fe2+ + 0.00756142 Fe3+ + 0.254849 L-Glutamine + 0.254849 L-Glutamate + 0.59329 Glycine + 0.208303 GTP + 47.0666 H2O + 0.0917461 L-Histidine + 0.281354 L-Isoleucine + 0.189029 Potassium + 0.436303 L-Leucine + 0.332324 L-Lysine + 0.148832 L-Methionine + 0.00840103 Magnesium + 0.000215957 5,10-Methylenetetrahydrofolate + 0.000669178 Mn2+ + 9.68419e-05 Menaquinol 8 + 0.00177318 Nicotinamide adenine dinucleotide + 0.000432883 Nicotinamide adenine dinucleotide phosphate + 0.179414 L-Phenylalanine + 0.214074 L-Proline + 0.000215957 Pyridoxal 5'-phosphate + 0.000215957 Riboflavin + 0.208977 L-Serine + 0.004201 Sulfate + 0.000215957 5,6,7,8-Tetrahydrofolate + 0.000215957 Thiamine diphosphate + 0.245675 L-Threonine + 0.0550478 L-Tryptophan + 0.133541 L-Tyrosine + 0.0968419 Undecaprenyl-diphospho-N-acetylmuramoyl-(N-acetylglucosamine)-L-ala-D-glu-meso-2,6-diaminopimeloyl-D-ala-D-ala + 0.139553 UTP + 0.409798 L-Valine + 0.000330231 Zinc => 52.2462 ADP + 52.2462 H+ + 52.242 Phosphate + 0.749462 Diphosphate